5-phospho-alpha-D-ribose 1-diphosphate biosynthesis in Pseudomonas karstica

Class: Metabolic intermediate biosynthesis. Proteins placed by automatic annotation (unreviewed entries).

Sub-pathway: 5-phospho-alpha-D-ribose 1-diphosphate from D-ribose 5-phosphate (route I)
Step 1 of 1: ribose-phosphate diphosphokinase (EC 2.7.6.1). Genes: prs (GIR22_12570, A0A7X2RRV7)
  D-ribose 5-phosphate + ATP = 5-phospho-alpha-D-ribose 1-diphosphate + AMP + H(+) [RHEA:15609]

Sub-pathway: 5-phospho-alpha-D-ribose 1-diphosphate from D-ribose 5-phosphate (route II)
Step 3 of 3: ribose 1,5-bisphosphate phosphokinase (EC 2.7.4.23). Genes: phnN (GIR22_13315, A0A7X2UZF8)
  alpha-D-ribose 1,5-bisphosphate + ATP = 5-phospho-alpha-D-ribose 1-diphosphate + ADP [RHEA:20109]
